GMP biosynthesis in Moschus moschiferus

Class: Purine metabolism. Proteins placed by automatic annotation (unreviewed entries).

Sub-pathway: GMP from XMP (L-Gln route)
Step 1 of 1: GMP synthase (glutamine-hydrolyzing) (EC 6.3.5.2). Genes: GMPS (A0A8C6DJC3)
  XMP + L-glutamine + ATP + H2O = GMP + L-glutamate + AMP + diphosphate + 2 H(+) [RHEA:11680]
